Glycolysis / Gluconeogenesis in Granulicoccus phenolivorans DSM 17626
Subsystem of EMBL GEMs Granulicoccus phenolivorans DSM 17626, a genome-scale metabolic model of Granulicoccus phenolivorans DSM 17626. It holds 24 reactions and 33 genes.
The model file names no subsystems; reactions are grouped by the subsystem or pathway that their identifiers have in BiGG, VMH, KEGG or MetaCyc, so a group may be only a fragment of its pathway.

- Ethanol + NADP+ ⇌ Acetaldehyde + H+ + NADPH in the cytosol. Alcohol dehydrogenase (ethanol, NADP) (EC 1.1.1.1, 1.1.1.184, 1.1.1.2), encoded by WP_026927775.1 or WP_051215326.1.
- D-Glycerate 2-phosphate ⇌ H2O + Phosphoenolpyruvate in the cytosol. Enolase (EC 4.2.1.11), encoded by WP_026925880.1.
- ADP + H+ + Phosphoenolpyruvate → ATP + Pyruvate in the cytosol. Pyruvate kinase (EC 2.7.1.40), encoded by WP_026925993.1 or WP_026927325.1 or WP_081683993.1.
- L-Lactate + NAD+ ⇌ H+ + NADH + Pyruvate in the cytosol. L-lactate dehydrogenase (EC 1.1.1.27), encoded by WP_026928433.1.
- CoA + NAD+ + Pyruvate → Acetyl-CoA + CO2 + NADH in the cytosol. Pyruvate dehydrogenase (EC 2.3.1.12), encoded by WP_026925985.1 and WP_026926780.1 and WP_026927454.1.
- ATP + H2O + Pyruvate → AMP + 2 H+ + Phosphoenolpyruvate + Phosphate in the cytosol. Phosphoenolpyruvate synthase (EC 2.7.9.2), encoded by WP_026926176.1 or WP_060929994.1.
- D-Glucose 1-phosphate + H2O → D-Glucose + Phosphate in the periplasm. Glucose-1-phosphatase (EC 3.1.3.10), no gene assigned.
- NAD+ + Dihydrolipolprotein → H+ + NADH + Lipoylprotein in the cytosol. Glycine-cleavage complex (EC 1.8.1.4), encoded by WP_026926603.1 and WP_035756598.1.
- ATP + D-Glucose → ADP + D-Glucose 6-phosphate + H+ in the cytosol. Hexokinase (D-glucose:ATP) (EC 2.7.1.2), encoded by WP_051215623.1.
- D-Glucose 6-phosphate ⇌ D-Fructose 6-phosphate in the cytosol. Glucose-6-phosphate isomerase (EC 5.3.1.9), encoded by WP_026927290.1.
- D-Fructose 6-phosphate ⇌ Dihydroxyacetone + Glyceraldehyde 3-phosphate in the cytosol. Fructose 6-phosphate aldolase (EC 4.1.2), no gene assigned.
- D-Fructose 1,6-bisphosphate ⇌ Dihydroxyacetone phosphate + Glyceraldehyde 3-phosphate in the cytosol. Fructose-bisphosphate aldolase (EC 4.1.2.13), encoded by WP_026927245.1.
- Dihydroxyacetone phosphate ⇌ Glyceraldehyde 3-phosphate in the cytosol. Triose-phosphate isomerase (EC 5.3.1.1), encoded by WP_026927514.1 or WP_026927515.1.
- Glyceraldehyde 3-phosphate + NAD+ + Phosphate ⇌ 3-Phospho-D-glyceroyl phosphate + H+ + NADH in the cytosol. Glyceraldehyde-3-phosphate dehydrogenase (EC 1.2.1.59), encoded by WP_026927513.1.
- 3-Phospho-D-glycerate + ATP ⇌ 3-Phospho-D-glyceroyl phosphate + ADP in the cytosol. Phosphoglycerate kinase (EC 2.7.2.3), encoded by WP_026927514.1.
- ATP + D-Fructose 6-phosphate → ADP + D-Fructose 1,6-bisphosphate + H+ in the cytosol. Phosphofructokinase (EC 2.7.1.11), encoded by WP_026926892.1.
- D-Fructose 1,6-bisphosphate + H2O → D-Fructose 6-phosphate + Phosphate in the cytosol. Fructose-bisphosphatase (EC 3.1.3.11), encoded by WP_026927651.1 or WP_051215164.1.
- GTP + Oxaloacetate → CO2 + GDP + Phosphoenolpyruvate in the cytosol. PEPCK re (EC 4.1.1.32), encoded by WP_026926316.1.
- D-Glycerate 2-phosphate ⇌ 3-Phospho-D-glycerate in the cytosol. Phosphoglycerate mutase (EC 5.4.2.12), encoded by WP_026925816.1 or WP_026925847.1 or WP_026926980.1 or WP_051215135.1.
- Glycogen → Branching glycogen in the cytosol. 1,4-alpha-glucan branching enzyme (glycogen -> bglycogen) (EC 2.4.1.18), encoded by WP_026926693.1.
- Branching glycogen → Glycogen in the cytosol. Glycogen debranching enzyme (bglycogen -> glycogen) (EC 2.4.1.18), encoded by WP_081683910.1.
- Glycogen + Phosphate → D-Glucose 1-phosphate in the cytosol. Glycogen phosphorylase, encoded by WP_026926693.1 or WP_026926695.1.
- ATP + D-Glucose 1-phosphate + H+ → ADPglucose + Diphosphate in the cytosol. Glucose-1-phosphate adenylyltransferase (EC 2.7.7.27), encoded by WP_035758465.1.
- ADPglucose → ADP + Glycogen + H+ in the cytosol. Glycogen synthase (ADPGlc) (EC 2.4.1.21), encoded by WP_051215061.1.